Toluene degradation - Hymenobacter qilianensis
KEGG pathway hqi00623
Organism: Hymenobacter qilianensis (Prokaryotes > Bacteria > Bacteroidota > Hymenobacter)
The steps and any description are KEGG's general ones. This genome's genes are matched to them by orthology.
Class: Metabolism > Xenobiotics biodegradation and metabolism

## Reactions
  3-Chloro-2-methyldienelactone => 3-Chloro-2-methylmaleylacetate. 3-Chloro-2-methyldienelactone + H2O <=> 3-Chloro-2-methylmaleylacetate (R09220, EC 3.1.1.45). Catalysed by carboxymethylenebutenolidase: H9L05_20140, H9L05_02075.
  2-Chloro-5-methyl-cis-dienelactone => 2-Chloro-5-methylmaleylacetate. 2-Chloro-5-methyl-cis-dienelactone + H2O <=> 2-Chloro-5-methylmaleylacetate (R09222, EC 3.1.1.45). Catalysed by carboxymethylenebutenolidase: H9L05_20140, H9L05_02075.

## Compounds on the reference map, across all species
Succinyl-CoA; 4-Hydroxybenzoate; Benzoate; 3,4-Dihydroxybenzoate; Benzaldehyde; Benzoyl-CoA; Benzyl alcohol; 3-Hydroxybenzoate; 4-Hydroxybenzaldehyde; Toluene; 3-Cresol; 4-Cresol; o-Cresol; 4-Sulfobenzoate; 2,3-Dihydroxytoluene; 3-Hydroxybenzaldehyde; 3-Hydroxybenzyl alcohol; 3-Methyl-cis,cis-hexadienedioate; 3-Methylmuconolactone; 4-Methylmuconolactone; Toluene-cis-dihydrodiol; Toluene-4-sulfonate; 4-Sulfobenzyl alcohol; 4-Sulfobenzaldehyde; 4-Methylcatechol; Benzylsuccinate; Benzylsuccinyl-CoA; E-Phenylitaconyl-CoA; (2S)-[(R)-Hydroxy(phenyl)methyl]succinyl-CoA; (S)-2-Benzoylsuccinyl-CoA; 2,4-Dimethylphenol; 2,4-Dichlorotoluene; 4,6-Dichloro-3-methyl-cis-1,2-dihydroxycyclohexa-3,5-diene; 4,6-Dichloro-3-methylcatechol; 3,5-Dichloro-2-methylmuconate; 2-Chloro-5-methyl-cis-dienelactone; 2-Chloro-5-methylmaleylacetate; 5-Methylmaleylacetate; 2-Methyl-3-oxoadipate; 3,5-Dichloro-2-methylmuconolactone; 3-Chloro-2-methyldienelactone; 3-Chloro-2-methylmaleylacetate; 4-Methyl-3-oxoadipate-enol-lactone; 4-Methyl-3-oxoadipate; 4-Hydroxy-3-methylbenzaldehyde; 4-Hydroxy-3-methylbenzoate; 4-Hydroxyisophthalate

## Related pathways
  Benzoate degradation; Xylene degradation
